Glycolysis in Acaromyces ingoldii

Class: Carbohydrate degradation. Proteins placed by automatic annotation (unreviewed entries).

Sub-pathway: D-glyceraldehyde 3-phosphate and glycerone phosphate from D-glucose
Step 1 of 4: hexokinase (EC 2.7.1.1); glucokinase (EC 2.7.1.2). Genes: FA10DRAFT_252590 (A0A316YQ23)
  D-glucose + ATP = D-glucose 6-phosphate + ADP + H(+) [RHEA:17825]
  a D-hexose + ATP = a D-hexose 6-phosphate + ADP + H(+) [RHEA:22740]
Step 1 of 4: hexokinase (EC 2.7.1.1). Genes: FA10DRAFT_265154 (A0A316YR48)
  a D-hexose + ATP = a D-hexose 6-phosphate + ADP + H(+) [RHEA:22740]
  D-fructose + ATP = D-fructose 6-phosphate + ADP + H(+) [RHEA:16125]
Step 2 of 4: glucose-6-phosphate isomerase (EC 5.3.1.9). Genes: pgi (FA10DRAFT_266599, A0A316YKK6)
  alpha-D-glucose 6-phosphate = beta-D-fructose 6-phosphate [RHEA:11816]
Step 3 of 4: 6-phosphofructokinase (EC 2.7.1.11). Genes: FA10DRAFT_236999 (A0A316YZP6)
  beta-D-fructose 6-phosphate + ATP = beta-D-fructose 1,6-bisphosphate + ADP + H(+) [RHEA:16109]
Step 4 of 4: fructose-bisphosphate aldolase (EC 4.1.2.13). Genes: FA10DRAFT_288321 (A0A316YGY2), FA10DRAFT_268924 (A0A316YHV4), FA10DRAFT_265408 (A0A316YQK2)
  beta-D-fructose 1,6-bisphosphate = D-glyceraldehyde 3-phosphate + dihydroxyacetone phosphate [RHEA:14729]

Sub-pathway: D-glyceraldehyde 3-phosphate from glycerone phosphate
Step 1 of 1: triose-phosphate isomerase (EC 5.3.1.1). Genes: FA10DRAFT_236868 (A0A316YW94), FA10DRAFT_264064 (A0A316YXD8)
  D-glyceraldehyde 3-phosphate = dihydroxyacetone phosphate [RHEA:18585]

Sub-pathway: pyruvate from D-glyceraldehyde 3-phosphate
Step 1 of 5: glyceraldehyde-3-phosphate dehydrogenase (phosphorylating) (EC 1.2.1.12); glyceraldehyde-3-phosphate dehydrogenase (NAD(P)(+)) (phosphorylating) (EC 1.2.1.59). Genes: FA10DRAFT_268133 (A0A316YJL3)
  D-glyceraldehyde 3-phosphate + phosphate + NAD(+) = (2R)-3-phospho-glyceroyl phosphate + NADH + H(+) [RHEA:10300]
Step 3 of 5: phosphoglycerate mutase (2,3-diphosphoglycerate-dependent) (EC 5.4.2.11); phosphoglycerate mutase (2,3-diphosphoglycerate-independent) (EC 5.4.2.12). Genes: FA10DRAFT_275034 (A0A316YL75)
  (2R)-2-phosphoglycerate = (2R)-3-phosphoglycerate [RHEA:15901]
Step 4 of 5: phosphopyruvate hydratase (EC 4.2.1.11). Genes: FA10DRAFT_265171 (A0A316YPZ3)
  (2R)-2-phosphoglycerate = phosphoenolpyruvate + H2O [RHEA:10164]
Step 5 of 5: pyruvate kinase (EC 2.7.1.40). Genes: FA10DRAFT_267755 (A0A316YIZ2)
  pyruvate + ATP = phosphoenolpyruvate + ADP + H(+) [RHEA:18157]
